Organism: Slackia heliotrinireducens DSM 20476. Proteins placed by automatic annotation (unreviewed entries).

Member: thymidylate synthase (FAD) (EC 2.1.1.148). Genes: thyX (Shel_20020, C7N7Y1)
  dUMP + (6R)-5,10-methylene-5,6,7,8-tetrahydrofolate + NADPH + H(+) = dTMP + (6S)-5,6,7,8-tetrahydrofolate + NADP(+) [RHEA:29043]

Pathway: dTTP biosynthesis (pyrimidine metabolism) in Slackia heliotrinireducens DSM 20476.
